A KEGG organism pathway
Organism: Candidatus Thiothrix anitrata (Prokaryotes > Bacteria > other Gammaproteobacteria > Thiothrix)
Derived from the reference map by orthology, which does not show that the pathway is active here.

Reaction sequence 1
Step 1: L-Glutamate => L-Glutamyl-tRNA(Glu). tRNA(Glu) + L-Glutamate + ATP <=> L-Glutamyl-tRNA(Glu) + Diphosphate + AMP (R05578, EC 6.1.1.17). Catalysed by glutamyl-tRNA synthetase: gltX (J8380_16535).
Step 2: L-Glutamyl-tRNA(Glu) => (S)-4-Amino-5-oxopentanoate. L-Glutamyl-tRNA(Glu) + NADPH + H+ <=> (S)-4-Amino-5-oxopentanoate + tRNA(Glu) + NADP+ (R04109, EC 1.2.1.70). Catalysed by glutamyl-tRNA reductase: J8380_13870.
Step 3: (S)-4-Amino-5-oxopentanoate => 5-Aminolevulinate. 5-Aminolevulinate <=> (S)-4-Amino-5-oxopentanoate (R02272, EC 5.4.3.8). Catalysed by glutamate-1-semialdehyde 2,1-aminomutase: hemL (J8380_03260).
Step 4: 5-Aminolevulinate => Porphobilinogen. 2 5-Aminolevulinate <=> Porphobilinogen + 2 H2O (R00036, EC 4.2.1.24). Catalysed by porphobilinogen synthase: hemB (J8380_14490).
Step 5: Porphobilinogen => Hydroxymethylbilane. 4 Porphobilinogen + H2O <=> Hydroxymethylbilane + 4 Ammonia (R00084, EC 2.5.1.61). Catalysed by hydroxymethylbilane synthase: hemC (J8380_04765).
Step 6: Hydroxymethylbilane => Uroporphyrinogen III. Hydroxymethylbilane <=> Uroporphyrinogen III + H2O (R03165, EC 4.2.1.75). Catalysed by uroporphyrinogen-III synthase: J8380_04760.
Step 7: Uroporphyrinogen III => Coproporphyrinogen III. Uroporphyrinogen III <=> Coproporphyrinogen III + 4 CO2 (R03197, EC 4.1.1.37). Catalysed by uroporphyrinogen decarboxylase: hemE (J8380_17295).
Step 8: Coproporphyrinogen III => Protoporphyrinogen IX. Coproporphyrinogen III + Oxygen <=> Protoporphyrinogen IX + 2 CO2 + 2 H2O (R03220, EC 1.3.3.3). Catalysed by coproporphyrinogen III oxidase: hemF (J8380_03445). Alternatively: Coproporphyrinogen III + 2 S-Adenosyl-L-methionine <=> Protoporphyrinogen IX + 2 CO2 + 2 L-Methionine + 2 5'-Deoxyadenosine (R06895, EC 1.3.98.3). Catalysed by oxygen-independent coproporphyrinogen III oxidase: hemN (J8380_10600).
Step 9: Protoporphyrinogen IX => Protoporphyrin. Protoporphyrinogen IX + 3 Acceptor <=> Protoporphyrin + 3 Reduced acceptor (R12605, EC 1.3.99.-). Catalysed by protoporphyrinogen IX oxidase: hemJ (J8380_00325).
Step 10: Protoporphyrin => Heme. Protoporphyrin + Fe2+ <=> Heme + 2 H+ (R00310, EC 4.98.1.1). Catalysed by protoporphyrin/coproporphyrin ferrochelatase: J8380_06285.

Reaction sequence 2
Step 1: L-Glutamyl-tRNA(Glu) => (S)-4-Amino-5-oxopentanoate. Reaction R04109 (J8380_13870), as in step 2 of reaction sequence 1.
Step 2: (S)-4-Amino-5-oxopentanoate => 5-Aminolevulinate. Reaction R02272 (hemL), as in step 3 of reaction sequence 1.
Step 3: 5-Aminolevulinate => Porphobilinogen. Reaction R00036 (hemB), as in step 4 of reaction sequence 1.
Step 4: Porphobilinogen => Hydroxymethylbilane. Reaction R00084 (hemC), as in step 5 of reaction sequence 1.
Step 5: Hydroxymethylbilane => Uroporphyrinogen III. Reaction R03165 (J8380_04760), as in step 6 of reaction sequence 1.
Step 6: Uroporphyrinogen III => Precorrin 2. 2 S-Adenosyl-L-methionine + Uroporphyrinogen III <=> 2 S-Adenosyl-L-homocysteine + Precorrin 2 (R03194, EC 2.1.1.107). Catalysed by uroporphyrin-III C-methyltransferase / precorrin-2 dehydrogenase / sirohydrochlorin ferrochelatase: cobA (J8380_00460); uroporphyrin-III C-methyltransferase: J8380_04755.
Step 7: Precorrin 2 => Sirohydrochlorin. Precorrin 2 + NAD+ <=> Sirohydrochlorin + NADH + H+ (R03947, EC 1.3.1.76). Catalysed by uroporphyrin-III C-methyltransferase / precorrin-2 dehydrogenase / sirohydrochlorin ferrochelatase: cobA.
Step 8: Sirohydrochlorin => Siroheme. Siroheme + 2 H+ <=> Fe2+ + Sirohydrochlorin (R02864, EC 4.99.1.4). Catalysed by uroporphyrin-III C-methyltransferase / precorrin-2 dehydrogenase / sirohydrochlorin ferrochelatase: cobA.

Reaction sequence 3 (genes listed for only part of it)
Step 1: Cob(II)yrinate a,c diamide => Adenosyl cobyrinate a,c diamide. 2 ATP + 2 Cob(II)yrinate a,c diamide + [Reduced NADPH---hemoprotein reductase] <=> 2 Triphosphate + 2 Adenosyl cobyrinate a,c diamide + [Oxidized NADPH---hemoprotein reductase] (R12184, EC 2.5.1.17). Catalysed by cob(I)alamin adenosyltransferase: cobO (J8380_05775).
Step 2: Adenosyl cobyrinate a,c diamide => Adenosyl cobyrinate hexaamide. Reaction R05225. No gene is listed for this step.
Step 3: Adenosyl cobyrinate hexaamide => Adenosyl cobinamide. Reaction R07302. No gene is listed for this step.
Step 4: Adenosyl cobinamide => Adenosyl cobinamide phosphate. Adenosyl cobinamide + ATP <=> Adenosyl cobinamide phosphate + ADP (R05221, EC 2.7.1.156). Catalysed by adenosylcobinamide kinase / adenosylcobinamide-phosphate guanylyltransferase: cobU (J8380_05765). Alternatively: Adenosyl cobinamide + GTP <=> Adenosyl cobinamide phosphate + GDP (R06558, EC 2.7.1.156). Catalysed by adenosylcobinamide kinase / adenosylcobinamide-phosphate guanylyltransferase: cobU.
Step 5: Adenosyl cobinamide phosphate => Adenosine-GDP-cobinamide. Adenosyl cobinamide phosphate + GTP <=> Adenosine-GDP-cobinamide + Diphosphate (R05222, EC 2.7.7.62). Catalysed by adenosylcobinamide kinase / adenosylcobinamide-phosphate guanylyltransferase: cobU.
Step 6: New starting compound: Dimethylbenzimidazole => N1-(5-Phospho-alpha-D-ribosyl)-5,6-dimethylbenzimidazole. Nicotinate D-ribonucleotide + Dimethylbenzimidazole <=> Nicotinate + N1-(5-Phospho-alpha-D-ribosyl)-5,6-dimethylbenzimidazole + H+ (R04148, EC 2.4.2.21). Catalysed by nicotinate-nucleotide--dimethylbenzimidazole phosphoribosyltransferase: cobT (J8380_05760).
Step 7: N1-(5-Phospho-alpha-D-ribosyl)-5,6-dimethylbenzimidazole => alpha-Ribazole. N1-(5-Phospho-alpha-D-ribosyl)-5,6-dimethylbenzimidazole + H2O <=> alpha-Ribazole + Orthophosphate (R04594, EC 3.1.3.73). Catalysed by alpha-ribazole phosphatase: J8380_03315.
Step 8: Adenosine-GDP-cobinamide + alpha-Ribazole => Cobamide coenzyme. Cobamide coenzyme + GMP <=> Adenosine-GDP-cobinamide + alpha-Ribazole (R05223, EC 2.7.8.26). Catalysed by adenosylcobinamide-GDP ribazoletransferase: J8380_05745, J8380_12140.

Further reactions
- Cobalt-precorrin 8 <=> Cobyrinate (R05814, EC 5.4.99.60). Catalysed by precorrin-8X/cobalt-precorrin-8 methylmutase: J8380_04635.
- Cobyrinate => Cob(II)yrinate a,c diamide. Cobyrinate + 2 L-Glutamine + 2 ATP + 2 H2O <=> Cob(II)yrinate a,c diamide + 2 L-Glutamate + 2 ADP + 2 Orthophosphate (R05815, EC 6.3.5.11). Catalysed by cobyrinic acid a,c-diamide synthase: J8380_17130.
- Precorrin 8X <=> Hydrogenobyrinate (R05177, EC 5.4.99.61). Catalysed by precorrin-8X/cobalt-precorrin-8 methylmutase: J8380_04635.
- Hydrogenobyrinate => Hydrogenobyrinate a,c diamide. Hydrogenobyrinate + 2 L-Glutamine + 2 ATP + 2 H2O <=> Hydrogenobyrinate a,c diamide + 2 Orthophosphate + 2 L-Glutamate + 2 ADP (R05224, EC 6.3.5.9). Catalysed by cobyrinic acid a,c-diamide synthase: J8380_17130.
- Coproporphyrin III => Fe-coproporphyrin III. Fe-coproporphyrin III + 2 H+ <=> Coproporphyrin III + Fe2+ (R11329, EC 4.99.1.9). Catalysed by protoporphyrin/coproporphyrin ferrochelatase: J8380_06285.
- Cob(I)yrinate a,c diamide => Adenosyl cobyrinate a,c diamide. Cob(I)yrinate a,c diamide + ATP <=> Adenosyl cobyrinate a,c diamide + Triphosphate (R05220, EC 2.5.1.17). Catalysed by cob(I)alamin adenosyltransferase: cobO.
- Uroporphyrinogen I => Coproporphyrinogen I. Uroporphyrinogen I <=> Coproporphyrinogen I + 4 CO2 (R04972, EC 4.1.1.37). Catalysed by uroporphyrinogen decarboxylase: hemE.
- Fe2+ => Fe3+. Oxygen + 4 Fe2+ + 4 H+ <=> 4 Fe3+ + 2 H2O (R00078, EC 1.16.3.1). Catalysed by bacterioferritin: bfr (J8380_13555), bfr (J8380_13560).
- Cob(I)alamin => Cobamide coenzyme. ATP + Cob(I)alamin <=> Triphosphate + Cobamide coenzyme (R01492, EC 2.5.1.17). Catalysed by cob(I)alamin adenosyltransferase: cobO.
- Cobinamide => Adenosyl cobinamide. ATP + Cobinamide <=> Triphosphate + Adenosyl cobinamide (R07268, EC 2.5.1.17). Catalysed by cob(I)alamin adenosyltransferase: cobO.

The pathway described above: Porphyrin metabolism - Candidatus Thiothrix anitrata
KEGG pathway tani00860
Class: Metabolism > Metabolism of cofactors and vitamins

Modules complete in this genome
- Heme biosynthesis, plants and bacteria, glutamate => heme (M00121)
- Siroheme biosynthesis, glutamyl-tRNA => siroheme (M00846)
